L-tyrosine biosynthesis in Streptomyces azureus

Class: Amino-acid biosynthesis. Proteins placed by automatic annotation (unreviewed entries).

Sub-pathway: (4-hydroxyphenyl)pyruvate from prephenate (NAD(+) route)
Step 1 of 1: prephenate dehydrogenase (EC 1.3.1.12). Genes: SAZU_2336 (A0A0K8PJL1)
  prephenate + NAD(+) = 3-(4-hydroxyphenyl)pyruvate + CO2 + NADH [RHEA:13869]
